A KEGG organism pathway
Organism: Candidatus Methylopumilus rimovensis (Prokaryotes > Bacteria > Betaproteobacteria > Methylopumilus)
Genes are placed on KEGG's reference pathway by orthology. The organism may not use every step.
Only part of this genome's gene assignments is listed here.

Genes
pnp (FIT61_00280): polyribonucleotide nucleotidyltransferase [K00962; EC 2.7.7.8]
ruvC (FIT61_00900): crossover junction endodeoxyribonuclease RuvC [K01159; EC 3.1.21.10]
dnaB (FIT61_03485): replicative DNA helicase [K02314; EC 5.6.2.3]
polA (FIT61_05580): DNA polymerase I [K02335; EC 2.7.7.7]
dnaE (FIT61_02465): DNA polymerase III subunit alpha [K02337; EC 2.7.7.7]
holA (FIT61_05095): DNA polymerase III subunit delta [K02340; EC 2.7.7.7]
dnaQ (FIT61_03120): DNA polymerase III subunit epsilon [K02342; EC 2.7.7.7]
FIT61_02950: DNA polymerase III subunit gamma/tau [K02343; EC 2.7.7.7]
priB (FIT61_03500): primosomal replication protein N [K02686]
ruvA (FIT61_00905): Holliday junction branch migration protein RuvA [K03550]
ruvB (FIT61_00910): holliday junction DNA helicase RuvB [K03551; EC 5.6.2.4]
recA (FIT61_01625): recombination protein RecA [K03553]
recO (FIT61_02325): DNA repair protein RecO (recombination protein O) [K03584]
recN (FIT61_02035): DNA repair protein RecN (Recombination protein N) [K03631]
recG (FIT61_00185): ATP-dependent DNA helicase RecG [K03655; EC 5.6.2.4]
recJ (FIT61_04560): single-stranded-DNA-specific exonuclease [K07462; EC 3.1.-.-]

Name of this pathway: Homologous recombination - Candidatus Methylopumilus rimovensis
KEGG pathway mrk03440
Class: Genetic Information Processing > Replication and repair
